scopoletin biosynthesis

Organism: Arabidopsis lyrata
Source: AlyrataCyc enzyme list, placed on PMN pathways by enzyme name (computationally predicted pathway/genome database)

Identifier: PWY-6792
Pathway class: Coumarins Biosynthesis
Linked pathways: (E)-caffeoyl-CoA -> phenylpropanoid biosynthesis
Evidence in the reference record: experimental
References: PMID 18547395

Summary (from the reference record of this pathway):
Scopoletin (7-hydroxy-6-methoxy coumarin) is a hydroxycoumarin. It is found in a number of plant species including Arabidopsis, cassava, sweet potato, sunflower, cotton and tobacco [PMID 19004461, 18547395]. Scopoletin is thought to be involved in plant defense responses. In tobacco, accumulation of scopoletin was shown to strongly correlate with tobacco mosaic virus-induced localized acquired resistance [PMID 12060240]. Scopoletin was indicated to have many pharmacological effects as well, such as antidepressant [PMID 20599906], anti-arthritic [PMID 21078410], anti-gastro-esophageal inflammatory [PMID 21163341], potential in ameliorate insulin resistance [PMID 20886413], and potential in treatment of hypertriglyceridemia [PMID 17786283]. In addition, it was also shown to have antitermite activity [PMID 20563628]. The biosynthesis pathway leading to scopoletin in plants is still largely unclear. Genetic and biochemical evidence in Arabidopsis supports that, in this plant, scopoletin is derived from feruloyl-CoA, not ferulate [PMID 18547395] as previously thought. A 2-oxoglutarate-dependent dioxygenase is responsible for the ortho-hydroxylation of feruloyl-CoA, an important branch point from lignin biosynthesis. Ortho-hydroxylation of the feruloyl-CoA aromatic ring is followed by trans-cis isomerization of the side chain, and subsequent lactonization to close the ring and yield scopoletin. The mechanism of the E-Z isomerization step in the biosynthesis of coumarins varies between genera or even species, for being either light-dependent photoisomerization or light-independent enzyme catalyzed isomerization [PMID 19004461]. It is not clear what mechanism is involved in the above depicted scopoletin biosynthesis pathway in Arabidopsis.

Reaction steps:
1. S-adenosyl-L-methionine + (E)-caffeoyl-CoA => H+ + feruloyl-CoA + S-adenosyl-L-homocysteine (EC 2.1.1.104; CAFFEOYL-COA-O-METHYLTRANSFERASE-RXN)
   enzyme: caffeoyl-CoA O-methyltransferase, encoded by AL7G17330, AL7G26750, AL2G26940, AL5G44620, AL2G26930, AL5G44610, AL1G40220
2. feruloyl-CoA + 2-oxoglutarate + dioxygen => 6'-hydroxyferuloyl-CoA + succinate + CO2 (EC 1.14.11; RXN-12349)
   enzyme: 4-feruloyl 2-hydroxylase, encoded by AL3G27280, AL3G24570, AL6G23080, AL3G25540
3. 6'-hydroxyferuloyl-CoA => scopoletin + coenzyme A (RXN-12350; spontaneous)

Genes (11): AL7G17330, AL7G26750, AL2G26940, AL5G44620, AL2G26930, AL5G44610, AL1G40220, AL3G27280, AL3G24570, AL6G23080, AL3G25540
